N-acetylneuraminate degradation in Phyllobacterium zundukense

Class: Amino-sugar metabolism. Proteins placed by automatic annotation (unreviewed entries).

Sub-pathway: D-fructose 6-phosphate from N-acetylneuraminate
Step 3 of 5: N-acylglucosamine-6-phosphate 2-epimerase (EC 5.1.3.9); N-acylmannosamine kinase (EC 2.7.1.60). Genes: nanE (B5P45_22830, A0A2N9VQY9)
  an N-acyl-D-glucosamine 6-phosphate = an N-acyl-D-mannosamine 6-phosphate [RHEA:23932]
  an N-acyl-D-mannosamine + ATP = an N-acyl-D-mannosamine 6-phosphate + ADP + H(+) [RHEA:23832]
